A KEGG organism pathway
Organism: Raoultibacter timonensis (Prokaryotes > Bacteria > Actinomycetota > Raoultibacter)
Derived from the reference map by orthology, which does not show that the pathway is active here.

Reaction sequence 1
1) Glycine + Lipoylprotein <=> [Protein]-S8-aminomethyldihydrolipoyllysine + CO2 (R03425, EC 1.4.4.2). Catalysed by glycine cleavage system P protein (glycine dehydrogenase) subunit 1: gcvPA (CE91St31_29250); glycine cleavage system P protein (glycine dehydrogenase) subunit 2: gcvPB (CE91St31_29260).
2) [Protein]-S8-aminomethyldihydrolipoyllysine + Tetrahydrofolate <=> Dihydrolipoylprotein + 5,10-Methylenetetrahydrofolate + Ammonia (R04125, EC 2.1.2.10). Catalysed by glycine cleavage system T protein (aminomethyltransferase): gcvT (CE91St31_29230).
3) Dihydrolipoylprotein <=> Lipoylprotein. Dihydrolipoylprotein + NAD+ <=> Lipoylprotein + NADH + H+ (R03815, EC 1.8.1.4). Catalysed by dihydrolipoyl dehydrogenase: CE91St31_29280.
4) From the substrate of step 2: Glycine + Tetrahydrofolate => Ammonia + 5,10-Methylenetetrahydrofolate. Glycine + Tetrahydrofolate + NAD+ <=> 5,10-Methylenetetrahydrofolate + Ammonia + CO2 + NADH + H+ (R01221, EC 1.4.1.27). Catalysed by glycine cleavage system P protein (glycine dehydrogenase) subunit 1: gcvPA; glycine cleavage system P protein (glycine dehydrogenase) subunit 2: gcvPB; dihydrolipoyl dehydrogenase: CE91St31_29280; glycine cleavage system T protein (aminomethyltransferase): gcvT; glycine cleavage system H protein: gcvH (CE91St31_29240).

Further reactions
- Enzyme N6-(dihydrolipoyl)lysine <=> Enzyme N6-(lipoyl)lysine. Enzyme N6-(dihydrolipoyl)lysine + NAD+ <=> Enzyme N6-(lipoyl)lysine + NADH + H+ (R07618, EC 1.8.1.4). Catalysed by dihydrolipoyl dehydrogenase: CE91St31_29280.
- (R)-Lipoate => Lipoyl-AMP. ATP + (R)-Lipoate <=> Diphosphate + Lipoyl-AMP (R07770, EC 6.3.1.20). Catalysed by lipoate---protein ligase: CE91St31_29270.
- Octanoic acid => [Lipoyl-carrier protein E2]-N6-octanoyl-L-lysine. ATP + Octanoic acid + Lipoyl-carrier protein E2 <=> [Lipoyl-carrier protein E2]-N6-octanoyl-L-lysine + AMP + Diphosphate (R12429, EC 6.3.1.20). Catalysed by lipoate---protein ligase: CE91St31_29270.
- (R)-Lipoate => Lipoylprotein. ATP + (R)-Lipoate + Glycine cleavage system H <=> Lipoylprotein + AMP + Diphosphate (R12433, EC 6.3.1.20). Catalysed by lipoate---protein ligase: CE91St31_29270.
- Dihydrolipoate => Dihydrolipoyl-AMP. ATP + Dihydrolipoate <=> Dihydrolipoyl-AMP + Diphosphate (R12434). Catalysed by lipoate---protein ligase: CE91St31_29270.
- (R)-Lipoate => Enzyme N6-(lipoyl)lysine. ATP + (R)-Lipoate + Lipoyl-carrier protein E2 <=> Enzyme N6-(lipoyl)lysine + AMP + Diphosphate (R12449, EC 6.3.1.20). Catalysed by lipoate---protein ligase: CE91St31_29270.

Name of this pathway: Lipoic acid metabolism - Raoultibacter timonensis
KEGG pathway rts00785
Class: Metabolism > Metabolism of cofactors and vitamins

Modules complete in this genome
- Glycine cleavage system (M00621)
- Pyruvate oxidation, pyruvate => acetyl-CoA (M00307)
